A KEGG organism pathway
Organism: Dipodomys spectabilis (banner-tailed kangaroo rat) (Eukaryotes > Animals > Mammals > Rodents)
Derived from the reference map by orthology, which does not show that the pathway is active here.

Interactions and regulation (reference wiring, genes placed by orthology)
  Kl inhibits Insr and Irs1 group (Irs1, Irs2, Irs4, 122113664 [IRS3]).
  Insr activates Irs1 group.
  Irs1 group activates Pik3cb group (Pik3cb, Pik3ca, Pik3cd, Pik3r2, Pik3r1, 122123339 [PIK3CA_B_D], 122108047 [PIK3R1_2_3]).
  Pik3cb group activates Phosphatidylinositol-3,4,5-trisphosphate.
  Phosphatidylinositol-3,4,5-trisphosphate activates Akt2/Akt1/Akt3.
  Akt2/Akt1/Akt3 activates Adcy1 group (Adcy1, Adcy2, Adcy3, Adcy4, Adcy5, Adcy6, Adcy7, Adcy8, Adcy9).
  Akt2/Akt1/Akt3 activates Mtor/Rptor/Akt1s1 by phosphorylation.
  Akt2/Akt1/Akt3 inhibits the complex of Tsc2 + Tsc1.
  Akt2/Akt1/Akt3 inhibits Foxo1/Foxo3 by phosphorylation.
  Adcy1 group activates 3',5'-Cyclic AMP.
  3',5'-Cyclic AMP activates Prkacb/Prkaca.
  Prkacb/Prkaca inhibits Foxo1/Foxo3 by phosphorylation.
  Prkacb/Prkaca induces expression of Ehmt1/Ehmt2.
  Foxo1/Foxo3 induces expression of Sod2, Cat and Atg5.
  The complex of Tsc2 + Tsc1 inhibits Rheb.
  Rheb activates Mtor/Rptor/Akt1s1.
  Mtor/Rptor/Akt1s1 activates Rps6kb2/Rps6kb1 by phosphorylation.
  Mtor/Rptor/Akt1s1 inhibits the complex of Ulk1 + Rb1cc1 + Atg13 + Atg101 and Eif4ebp1 by phosphorylation.
  Eif4ebp1 inhibits Eif4e1b group (Eif4e1b, Eif4e2, Eif4e, 122095235 [EIF4E]).
  Ins activates Insr.
  Igf1 activates Igf1r.
  Igf1r activates Hras/Kras/Nras.
  Hras/Kras/Nras activates Pik3cb group.
  Kl inhibits Igf1r.
  Sirolimus activates Mtor/Rptor/Akt1s1.
  Adipoq activates Adipor2/Adipor1/122112204 [ADIPOR].
  Adipor2/Adipor1/122112204 [ADIPOR] activates Appl1.
  Appl1 activates Calcium cation.
  Calcium cation activates Camkk2.
  Camkk2 activates Prkaa1 group (Prkaa1, Prkaa2, Prkab1, Prkab2, Prkag2, Prkag1, Prkag3) and Camk4 by phosphorylation.
  Prkaa1 group activates the complex of Tsc2 + Tsc1 by phosphorylation.
  Prkaa1 group activates NAD+.
  Prkaa1 group inhibits Mtor/Rptor/Akt1s1.
  Prkaa1 group activates Foxo1/Foxo3.
  NAD+ activates Sirt1.
  Sirt1 activates Ppargc1a and Foxo1/Foxo3.
  Sirt1 inhibits Bax, Tp53, Nfkb1/Rela and Pparg.
  Camk4 indirectly induces expression of Ppargc1a.
  Metformin indirectly activates Prkaa1 group.
  Metformin indirectly inhibits Mtor/Rptor/Akt1s1.
  AMP indirectly activates Stk11.
  Stk11 activates Prkaa1 group by phosphorylation.
  Tp53 induces expression of Sesn3/Sesn1/Sesn2.
  Sesn3/Sesn1/Sesn2 activates Prkaa1 group.
  Resveratrol indirectly activates Sirt1.

Genes
  Pik3cb (122095294): phosphatidylinositol 4,5-bisphosphate 3-kinase catalytic subunit beta isoform [K00922; EC 2.7.1.153]
  Pik3ca (122107232): phosphatidylinositol 4,5-bisphosphate 3-kinase catalytic subunit alpha isoform [K00922; EC 2.7.1.153]
  Pik3cd (122121501): phosphatidylinositol 4,5-bisphosphate 3-kinase catalytic subunit delta isoform isoform X1 [K00922; EC 2.7.1.153]
  122123339: phosphatidylinositol 4,5-bisphosphate 3-kinase catalytic subunit delta isoform-like [K00922; EC 2.7.1.153]
  Bax (122125840): apoptosis regulator BAX [K02159]
  Nfkb1 (122127164): nuclear factor NF-kappa-B p105 subunit isoform X1 [K02580]
  Pik3r2 (122100872): LOW QUALITY PROTEIN: phosphatidylinositol 3-kinase regulatory subunit beta [K02649]
  122108047: phosphoinositide-3-kinase regulatory subunit alpha/beta/delta [K02649]
  Pik3r1 (122117343): phosphatidylinositol 3-kinase regulatory subunit alpha isoform X1 [K02649]
  Hras (122095011): GTPase HRas isoform X1 [K02833]
  122095235: translation initiation factor 4E [K03259]
  Eif4e1b (122096525): eukaryotic translation initiation factor 4E type 1B [K03259]
  Eif4e2 (122107423): eukaryotic translation initiation factor 4E type 2 isoform X1 [K03259]
  Eif4e (122127124): eukaryotic translation initiation factor 4E [K03259]
  Cat (122117622): catalase [K03781; EC 1.11.1.6]
  Prkacb (122104508): cAMP-dependent protein kinase catalytic subunit beta isoform X1 [K04345; EC 2.7.11.11]
  Prkaca (122119798): cAMP-dependent protein kinase catalytic subunit alpha isoform X1 [K04345; EC 2.7.11.11]
  Atf4 (122123666): cyclic AMP-dependent transcription factor ATF-4 [K04374]
  Atf2 (122120051): LOW QUALITY PROTEIN: cyclic AMP-dependent transcription factor ATF-2 [K04450]
  Tp53 (122100440): cellular tumor antigen p53 [K04451]
  Akt2 (122097416): RAC-beta serine/threonine-protein kinase [K04456; EC 2.7.11.1]
  Akt1 (122101263): RAC-alpha serine/threonine-protein kinase [K04456; EC 2.7.11.1]
  Akt3 (122126696): RAC-gamma serine/threonine-protein kinase isoform X1 [K04456; EC 2.7.11.1]
  Ins (122102073): insulin [K04526]
  Insr (122119565): insulin receptor isoform X1 [K04527; EC 2.7.10.1]
  Sod2 (122116093): superoxide dismutase [Mn], mitochondrial isoform X1 [K04564; EC 1.15.1.1]
  Rps6kb2 (122105362): ribosomal protein S6 kinase beta-2 isoform X1 [K04688; EC 2.7.11.1]
  Rps6kb1 (122117335): ribosomal protein S6 kinase beta-1 isoform X1 [K04688; EC 2.7.11.1]
  Rela (122105094): transcription factor p65 isoform X1 [K04735]
  Igf1r (122123999): insulin-like growth factor 1 receptor isoform X1 [K05087; EC 2.7.10.1]
  Igf1 (122119198): insulin-like growth factor I isoform X1 [K05459]
  Camk4 (122118075): calcium/calmodulin-dependent protein kinase type IV [K05869; EC 2.7.11.17]
  Creb1 (122107322): cyclic AMP-responsive element-binding protein 1 isoform X1 [K05870]
  Irs2 (122122851): insulin receptor substrate 2 [K07187]
  Prkaa1 (122116928): 5'-AMP-activated protein kinase catalytic subunit alpha-1 isoform X1 [K07198; EC 2.7.11.31]
  Prkaa2 (122124516): 5'-AMP-activated protein kinase catalytic subunit alpha-2 [K07198; EC 2.7.11.31]
  Prkab1 (122099051): 5'-AMP-activated protein kinase subunit beta-1 isoform X1 [K07199]
  Prkab2 (122108167): 5'-AMP-activated protein kinase subunit beta-2 [K07199]
  Prkag2 (122105896): 5'-AMP-activated protein kinase subunit gamma-2 isoform X1 [K07200]
  Prkag1 (122106330): 5'-AMP-activated protein kinase subunit gamma-1 [K07200]
  Prkag3 (122107430): 5'-AMP-activated protein kinase subunit gamma-3 [K07200]
  Foxo1 (122112570): forkhead box protein O1 [K07201]
  Ppargc1a (122104067): alpha peroxisome proliferator-activated receptor gamma coactivator 1-alpha [K07202]
  Mtor (122121508): serine/threonine-protein kinase mTOR [K07203; EC 2.7.11.1]
  Rptor (122099358): regulatory-associated protein of mTOR [K07204]
  Eif4ebp1 (122107645): eukaryotic translation initiation factor 4E-binding protein 1 [K07205]
  Tsc1 (122108951): hamartin isoform X1 [K07206]
  Tsc2 (122123834): tuberin isoform X1 [K07207]
  Rheb (122105955): GTP-binding protein Rheb [K07208]
  Adipoq (122097917): adiponectin [K07296]
  Adipor2 (122099586): adiponectin receptor [K07297]
  Adipor1 (122109378): adiponectin receptor [K07297]
  122112204: adiponectin receptor [K07297]
  Stk11 (122122873): serine/threonine-protein kinase STK11 isoform X1 [K07298; EC 2.7.11.1]
  Camkk2 (122098568): calcium/calmodulin-dependent protein kinase kinase 2 isoform X1 [K07359; EC 2.7.11.17]
  Kras (122098841): GTPase KRas isoform X1 [K07827]
  Nras (122118367): GTPase NRas [K07828]
  Adcy1 (122128067): adenylate cyclase type 1 [K08041; EC 4.6.1.1]
  Adcy2 (122120987): adenylate cyclase type 2 [K08042; EC 4.6.1.1]
  Adcy3 (122122500): adenylate cyclase type 3 isoform X1 [K08043; EC 4.6.1.1]
  Adcy4 (122113375): adenylate cyclase type 4 [K08044; EC 4.6.1.1]
  Adcy5 (122097950): adenylate cyclase type 5 [K08045; EC 4.6.1.1]
  Adcy6 (122106258): adenylate cyclase type 6 isoform X1 [K08046; EC 4.6.1.1]
  Adcy7 (122119361): adenylate cyclase type 7 isoform X1 [K08047; EC 4.6.1.1]
  Adcy8 (122125337): adenylate cyclase type 8 isoform X1 [K08048; EC 4.6.1.1]
  Adcy9 (122123783): adenylate cyclase type 9 isoform X1 [K08049; EC 4.6.1.1]
  Atg13 (122105296): autophagy-related protein 13 isoform X1 [K08331]
  Atg5 (122095085): autophagy-related protein 5 [K08339]
  Pparg (122107985): peroxisome proliferator-activated receptor gamma [K08530]
  Appl1 (122108001): DCC-interacting protein 13-alpha [K08733]
  Creb5 (122112193): cyclic AMP-responsive element-binding protein 5 [K09047]
  Creb3l3 (122099328): cyclic AMP-responsive element-binding protein 3-like protein 3 [K09048]
  Creb3l1 (122105011): cyclic AMP-responsive element-binding protein 3-like protein 1 isoform X1 [K09048]
  Creb3l2 (122105949): cyclic AMP-responsive element-binding protein 3-like protein 2 isoform X1 [K09048]
  Creb3l4 (122109534): cyclic AMP-responsive element-binding protein 3-like protein 4 [K09048]
  Creb3 (122122893): cyclic AMP-responsive element-binding protein 3 isoform X1 [K09048]
  Atf6b (122111396): LOW QUALITY PROTEIN: cyclic AMP-dependent transcription factor ATF-6 beta [K09049]
  Foxo3 (122104495): forkhead box protein O3 [K09408]
  Sesn3 (122101165): sestrin 1/3 [K10141]
  Sesn1 (122104561): sestrin 1/3 [K10141]
  Sirt1 (122122290): NAD-dependent protein deacetylase sirtuin-1 isoform X1 [K11411; EC 2.3.1.286]
  Ehmt1 (122102130): histone-lysine N-methyltransferase EHMT1 isoform X1 [K11420; EC 2.1.1.355]
  Ehmt2 (122111369): histone-lysine N-methyltransferase EHMT2 isoform X1 [K11420; EC 2.1.1.355]
  Kl (122112539): klotho [K14756; EC 3.2.1.31]
  Irs1 (122107464): insulin receptor substrate 1 [K16172]
  Akt1s1 (122125705): proline-rich AKT1 substrate 1 [K16184]
  122113664: insulin receptor substrate 1-like [K17445]
  Irs4 (122116357): insulin receptor substrate 4 [K17446]
  Rb1cc1 (122121924): RB1-inducible coiled-coil protein 1 isoform X1 [K17589]
  Atg101 (122098366): autophagy-related protein 101 [K19730]
  Sesn2 (122115292): sestrin 2 [K20394]
  Ulk1 (122102030): serine/threonine-protein kinase ULK1 isoform X1 [K21357; EC 2.7.11.1]

Name of this pathway: Longevity regulating pathway - Dipodomys spectabilis (banner-tailed kangaroo rat)
KEGG pathway dsp04211
Class: Organismal Systems > Aging
